CTP biosynthesis via de novo pathway in Corynebacterium variabile

Class: Pyrimidine metabolism. Proteins placed by automatic annotation (unreviewed entries).

Sub-pathway: UDP from UMP (UMPK route)
Step 1 of 1: UMP kinase (EC 2.7.4.22). Genes: pyrH (CVAR292_02302, A0A0X2NQ03)
  UMP + ATP = UDP + ADP [RHEA:24400]

Sub-pathway: CTP from UDP
Step 2 of 2: CTP synthase (glutamine hydrolyzing) (EC 6.3.4.2). Genes: pyrG (CVAR292_02826, A0A0X8XV94)
  UTP + L-glutamine + ATP + H2O = CTP + L-glutamate + ADP + phosphate + 2 H(+) [RHEA:26426]
  L-glutamine + H2O = L-glutamate + NH4(+) [RHEA:15889]
  UTP + NH4(+) + ATP = CTP + ADP + phosphate + 2 H(+) [RHEA:16597]
